Tetrahydrofolate interconversion in Xylella fastidiosa 9a5c

Class: One-carbon metabolism. Proteins placed by automatic annotation (unreviewed entries).

Member: methylenetetrahydrofolate reductase (NADH) (EC 1.5.1.54); methylenetetrahydrofolate reductase [NAD(P)H] (EC 1.5.1.20). Genes: XF_1121 (Q9PEA7)
  (6S)-5-methyl-5,6,7,8-tetrahydrofolate + NAD(+) = (6R)-5,10-methylene-5,6,7,8-tetrahydrofolate + NADH + H(+) [RHEA:19821]
